Streptomycin biosynthesis - Megasphaera hexanoica
KEGG pathway mhw00521
Organism: Megasphaera hexanoica (Prokaryotes > Bacteria > other Bacillota > Megasphaera)
Projected from a reference pathway through KEGG orthologs, so not all of it need apply to this organism.
Class: Metabolism > Biosynthesis of other secondary metabolites

Streptomycin is an aminocyclitol-aminoglycoside antibiotic produced by Streptomyces griseus. Streptomycin consists of aminocyclitol (streptidine), 6-deoxyhexose (streptose), and N-methyl-L-glucosamine moieties, which are formed by independent biosynthetic pathways. All of the moieties are derived from D-glucose. The streptidine moiety is synthesized via myo-inositol, which is then oxidized at C-1 and transaminated to give scyllo-inosamine. After phosphorylation, the compound is transamidinated by arginine. The same procedure is repeated at the C-3 position. The streptose moiety is made from D-glucose via a dTDP-glucose pathway. The exact biosynthetic route for the N-methyl-L-glucosamine moiety is unknown, though the biosynthetic gene cluster have been proposed.

Reactions:
  D-Glucose 1-phosphate <=> D-Glucose 6-phosphate (R08639, EC 5.4.2.2). Catalysed by phosphoglucomutase: ACT01_09825.
  1D-myo-Inositol 3-phosphate => myo-Inositol. 1D-myo-Inositol 3-phosphate + H2O <=> myo-Inositol + Orthophosphate (R01187, EC 3.1.3.25). Catalysed by myo-inositol-1(or 4)-monophosphatase: ACT01_08930.
  D-Glucose => D-Glucose 6-phosphate. ATP + D-Glucose <=> ADP + D-Glucose 6-phosphate (R00299, EC 2.7.1.1). Catalysed by hexokinase: ACT01_12975.
